AMP biosynthesis via salvage pathway in Arthrobacter psychrolactophilus

Class: Purine metabolism. Proteins placed by automatic annotation (unreviewed entries).

Sub-pathway: AMP from ADP
Step 1 of 1: adenylate kinase (EC 2.7.4.3). Genes: adk (CVS30_02325, A0A2V5JP88)
  AMP + ATP = 2 ADP [RHEA:12973]

Sub-pathway: AMP from adenine
Step 1 of 1: adenine phosphoribosyltransferase (EC 2.4.2.7). Genes: apt (CVS30_15670, A0A2V5J4R0)
  AMP + diphosphate = 5-phospho-alpha-D-ribose 1-diphosphate + adenine [RHEA:16609]
